EMBL GEMs Afifella marina DSM 2698, a genome-scale metabolic model of Afifella marina DSM 2698: subsystems with one or two reactions
The model file names no subsystems; reactions are grouped by the subsystem or pathway that their identifiers have in BiGG, VMH, KEGG or MetaCyc, so a group may be only a fragment of its pathway.

Ubiquinone and other terpenoid-quinone biosynthesis
1. 2 succinyl 6 hydroxy 2 4 cyclohexadiene 1 carboxylate synthase (2S6HCCi), EC 2.2.1.9, 2.5.1.64, 4.1.1.71
   2-Oxoglutarate + H+ + Isochorismate -> 2-Succinyl-6-hydroxy-2,4-cyclohexadiene-1-carboxylate + CO2 + Pyruvate  (cytosol)
   Genes: WP_092809691.1

Aromatic Acid Breakdown
1. HPA permease (3HOXPACt2pp)
   H+ [periplasm] + 3 Hydroxyphenylacetic acid [periplasm] -> H+ [cytosol] + 3 Hydroxyphenylacetic acid [cytosol]
   Genes: WP_092809911.1
2. HPA monooxygenase (3HPAOX), EC 1.14.14.9
   H+ + NADH + O2 + 3 Hydroxyphenylacetic acid -> H2O + NAD+ + 3-4-Dihydroxyphenylacetate  (cytosol)
   Genes: WP_092811213.1 and WP_092811215.1

Benzoate degradation
1. 3-oxoadipyl-CoA thiolase (3OXCOAT), EC 2.3.1.174
   CoA + 3-Oxoadipyl-CoA -> Acetyl-CoA + Succinyl-CoA  (cytosol)
   Genes: WP_092809638.1 or WP_092811328.1

Urea cycle and metabolism of amino groups
1. 4-Aminobutyraldehyde:NAD+ oxidoreductase (4ABUTD), EC 1.2.1.3
   4-Aminobutanal + H2O + NADP+ -> 4-Aminobutanoate + 2 H+ + NADPH  (cytosol)
   Genes: WP_092813917.1

Tyrosine metabolism
1. 5 carboxymethyl 2 hydroxymuconate delta isomerase (5CM2HMUDI), EC 5.3.3.10
   5-Carboxymethyl-2-hydroxymuconate -> 5-Carboxy-2-oxohept-3-enedioate  (cytosol)
2. 2-hydroxyhepta-2,4-diene-1,7-dioate isomerase (HHDDI)
   2-Hydroxyhepta-2-4-dienedioate <-> 2-Oxohept-3-ene-1,7-dioate  (cytosol)
   Genes: WP_092810533.1 or WP_092810804.1

Carbohydrate Metabolism
1. Acetolactate decarboxylase (ACLDC), EC 4.1.1.5
   (S)-2-Acetolactate + H+ -> CO2 + R Acetoin  (cytosol)

Propanoate metabolism
1. Acetyl-CoA synthase (propionate) (ACS2), EC 6.2.1.17
   ATP + CoA + Propionate (n-C3:0) -> AMP + Propanoyl-CoA + Diphosphate  (cytosol)
   Genes: WP_092809032.1 or WP_092815513.1
2. Propionyl-CoA carboxylase (PPCOAC), EC 6.4.1.3
   ATP + Bicarbonate + Propanoyl-CoA -> ADP + H+ + (S)-Methylmalonyl-CoA + Phosphate  (cytosol)
   Genes: WP_092816633.1

Nucleotides
1. Adenylate kinase (d form) (ADKd)
   DAMP + DATP <-> 2 DADP  (cytosol)
   Genes: WP_092816602.1

IMP Biosynthesis
1. Phosphoribosylaminoimidazole carboxylase (AIRCr), EC 4.1.1.21
   5-amino-1-(5-phospho-D-ribosyl)imidazole + CO2 <-> 5-amino-1-(5-phospho-D-ribosyl)imidazole-4-carboxylate + H+  (cytosol)
   Genes: WP_092816489.1 and WP_092816491.1

Stickland Reaction
1. D-alanine transaminase (ALATA_D), EC 2.6.1.21
   2-Oxoglutarate + D-Alanine <-> D-Glutamate + Pyruvate  (cytosol)
   Genes: WP_092812274.1

Glycerolipid metabolism
1. Alcohol dehydrogenase  glycerol  NADP (ALCD19y), EC 1.1.1.72
   D-Glyceraldehyde + H+ + NADPH -> Glycerol + NADP+  (cytosol)
   Genes: WP_092814568.1 or WP_092815910.1
2. D-Glyceraldehyde dehydrogenase (GLYALDDr), EC 1.2.1.3
   D-Glyceraldehyde + H2O + NAD+ -> (R)-Glycerate + 2 H+ + NADH  (cytosol)
   Genes: WP_092812055.1 or WP_092813917.1

1 2 Propanediol Catabolism
1. Alcohol dehydrogenase Propanal (ALCD3ir), EC 1.1.1.202
   H+ + NADH + Propanal <-> NAD+ + 1-Propanol  (cytosol)
   Genes: WP_092816187.1
2. Methylmalonate-semialdehyde dehydrogenase (propanol) (MMSAD2), EC 1.2.1.87
   CoA + NAD+ + Propanal <-> H+ + NADH + Propanoyl-CoA  (cytosol)
   Genes: WP_092814120.1 or WP_092815333.1

Redox Metabolism
1. Peroxidase (multiple substrates) (PRDX), EC 1.11.1.7
   Hydrogen peroxide + Methanol -> Formaldehyde + 2 H2O  (cytosol)
   Genes: WP_092809023.1
2. Aldehyde dehydrogenase  formaldehyde  NAD (ALDD1), EC 1.2.1.46
   Formaldehyde + H2O + NAD+ -> Formate + 2 H+ + NADH  (cytosol)
   Genes: WP_092810581.1 or WP_092812055.1

Ubiquinone Biosynthesis
1. S-adenosylmethione:2-demthylmenaquinone methyltransferase (menaquinone 8) (AMMQT8)
   2-Demethylmenaquinone 8 + S-Adenosyl-L-methionine + H+ -> S-Adenosyl-L-homocysteine + Menaquinol 8  (cytosol)
   Genes: WP_092810976.1

Glycine, serine and threonine metabolism
1. Betaine-aldehyde dehydrogenase (BETALDHx), EC 1.2.1.8
   Betaine aldehyde + H2O + NAD+ -> Glycine betaine + 2 H+ + NADH  (cytosol)
   Genes: WP_092811133.1
2. Glycine-cleavage complex (GCCa), EC 1.4.4.2
   Glycine + H+ + Lipoylprotein -> CO2 + S Aminomethyldihydrolipoylprotein  (cytosol)
   Genes: WP_092809224.1 and WP_092810045.1

Alternate Carbon and Nitrogen source, Amines and Polyamines Metabolism
1. Betaine-aldehyde dehydrogenase (BETALDHy), EC 1.2.1.8
   Betaine aldehyde + H2O + NADP+ -> Glycine betaine + 2 H+ + NADPH  (cytosol)
   Genes: WP_092811133.1
2. CHOLINE-SULFATASE-RXN (CHOLSH), EC 3.1.6.6
   H2O + Choline sulfate -> Choline + H+ + Sulfate  (cytosol)
   Genes: WP_092809233.1

Other function
1. Choline dehydrogenase  FAD dependent (CHOLD2), EC 1.1.99.1
   Choline + FAD -> Betaine aldehyde + FADH2  (cytosol)
   Genes: WP_092809619.1

Folate biosynthesis
1. Dihydroneopterin aldolase (DHNPA_1)
   Dihydroneopterin -> Glycolaldehyde + 2 Amino 4 hydroxy 6 hydroxymethyl 7 8 dihydropteridine  (cytosol)

Riboflavin metabolism
1. GTP cyclohydrolase II (GTPCII)
   GTP + 3 H2O -> Formate + 2 H+ + Diphosphate + 2 5 Diamino 6 hydroxy 4 5 phosphoribosylamino pyrimidine  (cytosol)
   Genes: WP_092809167.1
2. Diaminohydroxyphosphoribosylaminopyrimidine deaminase (DHPPDA)
   H+ + H2O + 2 5 Diamino 6 hydroxy 4 5 phosphoribosylamino pyrimidine -> 5-Amino-6-(5'-phosphoribosylamino)uracil + Ammonium  (cytosol)
   Genes: WP_092812407.1

Methane metabolism
1. Formate dehydrogenase (FDH), EC 1.2.1.2
   Formate + NAD+ -> CO2 + NADH  (cytosol)
   Genes: WP_092810481.1 and WP_092810485.1 and WP_092810487.1 and WP_092810490.1

One carbon pool by folate
1. Glycine cleavage complex (GCCb), EC 2.1.2.10
   5,6,7,8-Tetrahydrofolate + S Aminomethyldihydrolipoylprotein -> 5,10-Methylenetetrahydrofolate + Ammonium + Dihydrolipolprotein  (cytosol)
   Genes: WP_092809530.1

Membrane Metabolism
1. GGLUCT2
   5 L Glutamyl L alanine -> L-Alanine + 5-Oxoproline  (cytosol)

Galactose metabolism
1. Beta-glucuronidase (tryptophanyl) (GLCAASE3)
   H2O + Tryptophanyl-beta-D-glucuronide -> D-Glucuronate + H+ + L-Tryptophan  (cytosol)
2. Glucuronosyltransferase (tryptophanyl) (GLCURT)
   L-Tryptophan + UDP-D-glucuronate <-> UDP + Tryptophanyl-beta-D-glucuronide  (cytosol)

Glyoxylate Metabolism
1. Glycolate dehydrogenase (NAD) (GLYCLTDx), EC 1.1.1.79
   Glyoxylate + H+ + NADH -> Glycolate + NAD+  (cytosol)
   Genes: WP_092811562.1
2. Glycolate dehydrogenase (NADP) (GLYCLTDy), EC 1.1.1.79
   Glyoxylate + H+ + NADPH -> Glycolate + NADP+  (cytosol)
   Genes: WP_092811562.1

Calvin cycle/Pentose phosphate pathway
1. Glyoxalase I; Ni-dependent (GLYOX_1), EC 4.4.1.5
   (R)-S-Lactoylglutathione <-> Reduced glutathione + Methylglyoxal  (cytosol)
   Genes: WP_092815974.1
2. Phosphoribulokinase (PRUK), EC 2.7.1.19
   ATP + D-Ribulose 5-phosphate -> ADP + H+ + D-Ribulose 1,5-bisphosphate  (cytosol)

Glutathione metabolism
1. Glutathione hydralase (periplasmic) (GTHRDH_syn), EC 3.4.19, 3.4.19.13
   Reduced glutathione + H2O -> Cys-Gly + L-Glutamate  (cytosol)
   Genes: WP_092811804.1
2. 5-Oxoproline amidohydrolase (ATP-hydrolysing) (ir) (OPAH), EC 3.5.2.9
   ATP + 2 H2O + 5-Oxoproline -> ADP + L-Glutamate + H+ + Phosphate  (cytosol)
   Genes: WP_092810990.1

Channel-type facilitator
1. Potassium transport out via proton antiport (Kt3r)
   Potassium [cytosol] + H+ [extracellular space] -> H+ [cytosol] + Potassium [extracellular space]
   Genes: WP_092809366.1 or WP_092809367.1 or WP_092809368.1 or WP_092809370.1 or WP_092809371.1 or WP_092810086.1

Starch and sucrose metabolism
1. Alpha glucosidase (MALT), EC 3.2.1.20
   H2O + Maltose -> 2 D-Glucose  (cytosol)
   Genes: WP_092816332.1
2. Maltose phosphorylase (MPL), EC 2.4.1.8
   Maltose + Phosphate -> D-Glucose + Beta D Glucose 1 phosphate  (cytosol)

Inositol phosphate metabolism
1. Myo Inositol 1 phosphate synthase (MI1PS), EC 5.5.1.4
   D-Glucose 6-phosphate -> 1D-myo-Inositol 1-phosphate  (cytosol)
   Genes: WP_092809297.1

Inositol Metabolism
1. Methylmalonate-semialdehyde dehydrogenase (malonic semialdehyde) (MMSAD3), EC 1.2.1.27
   CoA + Malonate semialdehyde + NAD+ -> Acetyl-CoA + CO2 + NADH  (cytosol)
   Genes: WP_092815333.1

Other
1. Ammomnium proton dissociation (NH3c)
   H+ + Ammonia <-> Ammonium  (cytosol)
   Genes: none (spontaneous)

Biomass and maintenance functions
1. Nucleoside-triphosphatase (ATP) (NTP1), EC 3.6.4.9
   ATP + H2O -> ADP + H+ + Phosphate  (cytosol)
   Genes: WP_092811824.1 or WP_092815565.1
2. ATP maintenance requirement (ATPM), EC 3.6.1.15, 3.6.1.3, 3.6.1.5
   ATP + H2O -> ADP + H+ + Phosphate  (cytosol)
   Genes: none (spontaneous)

Gluconeogenesis
1. Pyruvate dehydrogenase (lipoamide) (PDHa), EC 1.2.4.1
   H+ + Pyruvate + Lipoamide -> CO2 + S-Acetyldihydrolipoamide  (cytosol)
   Genes: WP_092809281.1 or WP_092812296.1
2. Pyruvate dehydrogenase (dihydrolipoamide) reversible (PDHbr), EC 2.3.1.12
   CoA + S-Acetyldihydrolipoamide <-> Acetyl-CoA + Dihydrolipoamide  (cytosol)

Respiration
1. Polyphosphate kinase (PPK2r)
   ATP + Diphosphate -> ADP + Inorganic triphosphate  (cytosol)
   Genes: WP_092808888.1 or WP_092812354.1
2. Polyphosphate kinase (PPKr)
   ATP + Phosphate -> ADP + Diphosphate  (cytosol)
   Genes: WP_092808888.1

Vitamin B6 metabolism
1. Pyridoxine oxidase (PYDXNO), EC 1.4.3.5
   O2 + Pyridoxine -> Hydrogen peroxide + Pyridoxal  (cytosol)
   Genes: WP_092809153.1 or WP_092812667.1

Carbon fixation
1. Ribulose-bisphosphate carboxylase (RBCh), EC 4.1.1.39
   O2 + D-Ribulose 1,5-bisphosphate -> 2-Phosphoglycolate + 3-Phospho-D-glycerate + 2 H+  (cytosol)
   Genes: WP_092809675.1 and WP_092809677.1

Pentose and glucuronate interconversions
1. Ribitol transport in via proton symporter (Rbtt2)
   H+ [extracellular space] + Ribitol [extracellular space] -> H+ [cytosol] + Ribitol [cytosol]
2. Ribitol dehydrogenase (RBTDG), EC 1.1.1.56
   NAD+ + Ribitol <-> H+ + NADH + D-Ribulose  (cytosol)
   Genes: WP_092809868.1

Secondary transporters
1. D sorbitol transport in via proton symport (SBTt2)
   H+ [extracellular space] + D-Sorbitol [extracellular space] -> H+ [cytosol] + D-Sorbitol [cytosol]

Oxidoreduction of electron transfer metabolites
1. Succinyl-coA reductase (NADPH) (SSCOARy), EC 1.2.1.76
   H+ + NADPH + Succinyl-CoA <-> CoA + NADP+ + Succinic semialdehyde  (cytosol)
   Genes: WP_092808885.1

SUCC transport
1. Succinate transport via ABC system (SUCCabc)
   ATP [cytosol] + H2O [cytosol] + Succinate [extracellular space] -> ADP [cytosol] + H+ [cytosol] + Phosphate [cytosol] + Succinate [cytosol]
   Genes: WP_092815093.1

FUM transport
1. Succinate:fumarate antiporter (SUCFUMt)
   Succinate [cytosol] + Fumarate [extracellular space] <-> Fumarate [cytosol] + Succinate [extracellular space]

SUC transport
1. Sucrose transport in via ABC transport (SUCRabc)
   ATP [cytosol] + H2O [cytosol] + Sucrose [extracellular space] -> ADP [cytosol] + H+ [cytosol] + Phosphate [cytosol] + Sucrose [cytosol]

Cofactor and Prosthetic Group Metabolism
1. Hydrogen peroxide reductase (thioredoxin) (THIORDXi), EC 1.11.1.16
   Hydrogen peroxide + Reduced thioredoxin -> 2 H2O + Oxidized thioredoxin  (cytosol)
   Genes: (WP_092811844.1 and WP_092812729.1) or (WP_092812031.1 and WP_092812729.1)

Nucleotide interconversion
1. TMDSf, EC 2.1.1.45
   DUMP + Reduced FMN + 5,10-Methylenetetrahydrofolate -> DTMP + FMN + 5,6,7,8-Tetrahydrofolate  (cytosol)

Thiamine metabolism
1. Thiaminase (TMN), EC 3.5.99.2
   H2O + Thiamin -> 4-Amino-5-hydroxymethyl-2-methylpyrimidine + 4-Methyl-5-(2-hydroxyethyl)-thiazole + H+  (cytosol)
   Genes: WP_092816537.1

Tryptophan metabolism
1. Tryptophan transaminase (TRPTA), EC 2.6.1.27
   2-Oxoglutarate + L-Tryptophan <-> L-Glutamate + Indolepyruvate  (cytosol)
   Genes: WP_092810767.1 or WP_092813666.1 or WP_092816627.1

Aminosugar metabolism
1. UDP-N-acetyl-D-glucosamine 2-epimerase (Hydrolysis) (UAG2EMA), EC 5.1.3.7
   H2O + UDP-N-acetyl-D-glucosamine -> N-Acetyl-D-mannosamine + H+ + UDP  (cytosol)
   Genes: WP_092809319.1

UREA CYCLE
1. Urease (UREA), EC 3.5.1.5
   2 H+ + H2O + Urea -> CO2 + 2 Ammonium  (cytosol)
   Genes: WP_092809645.1 and WP_092809647.1 and WP_092809657.1

Pyrimidine metabolism
1. Uridine kinase (ITP:Uridine) (URIK3), EC 2.7.1.48
   ITP + Uridine -> H+ + IDP + UMP  (cytosol)